L-phenylalanine biosynthesis in Zygosaccharomyces mellis

Class: Amino-acid biosynthesis. Proteins placed by automatic annotation (unreviewed entries).

Other members. Genes: PHA2 (ZYGM_000781, A0A4C2E7H7)
